Carbohydrate-active enzymes of one genome, by CAZy family (locus or protein name [GenBank protein]).
Glycoside Hydrolases (GH) in 13 proteins; GlycosylTransferases (GT) in 31 proteins; Carbohydrate Esterases (CE) in 5 proteins; Carbohydrate-Binding Modules (CBM) in 1 proteins

GH1
  ACQE2J_11620 [XSZ99185.1]
  ACQE2J_15220 (fragment) [XSZ99856.1]
GH3
  ACQE2J_05965 [XTA01673.1]
GH15
  ACQE2J_11825 [XSZ99224.1]
  ACQE2J_01520 (OtsB) [XTA00839.1]
GH79
  ACQE2J_17325 [XTA00247.1]
GH184
  ACQE2J_01135 [XTA00765.1]
  ACQE2J_01970 [XTA00924.1]
  ACQE2J_06100 [XTA01700.1]
  ACQE2J_10725 [XSZ99025.1]
GHnc
  ACQE2J_05525 [XTA01587.1]
  ACQE2J_10335 [XSZ98957.1]
GT1
  ACQE2J_02585 [XTA01044.1]
  ACQE2J_17405 [XTA00263.1]
GT2
  ACQE2J_02175 [XTA00964.1]
  ACQE2J_10285 [XSZ98947.1]
  ACQE2J_17130 [XTA00211.1]
  ACQE2J_05455 [XTA01575.1]
  ACQE2J_05405 [XTA01566.1]
GT2+GT4
  ACQE2J_17390 [XTA00260.1]
GT4
  ACQE2J_03485 [XTA01209.1]
  ACQE2J_13500 (fragment) [XSZ99540.1]
  ACQE2J_04695 [XTA01433.1]
  ACQE2J_11430 [XTA02362.1]
  ACQE2J_04670 [XTA01428.1]
  ACQE2J_17370 [XTA00256.1]
  ACQE2J_11675 [XSZ99195.1]
  ACQE2J_17365 [XTA00255.1]
  ACQE2J_08390 [XTA02122.1]
  ACQE2J_05755 [XTA01632.1]
GT20
  ACQE2J_17270 [XTA00238.1]
  ACQE2J_03620 [XTA01234.1]
GT28
  ACQE2J_08865 [XTA02209.1]
GT39
  ACQE2J_05475 [XTA01578.1]
GT51
  ACQE2J_15590 [XSZ99926.1]
  ACQE2J_00905 [XTA00721.1]
GT119
  ACQE2J_00595 [XTA00663.1]
  ACQE2J_04450 (FtsW) (fragment) [XTA01386.1]
  ACQE2J_08860 (FtsW) [XTA02208.1]
GTnc
  ACQE2J_08395 [XTA02123.1]
  ACQE2J_04655 [XTA01425.1]
GTnc+GTnc
  ACQE2J_17385 [XTA00259.1]
CE4
  ACQE2J_12330 [XSZ99314.1]
  ACQE2J_11360 [XSZ99140.1]
CE9
  ACQE2J_01830 [XTA00899.1]
CE14
  ACQE2J_12410 [XSZ99330.1]
  ACQE2J_13030 (McA) [XSZ99449.1]
CBM50+CBM50+GH23
  ACQE2J_08770 [XTA02191.1]

Name of this entry: Brevibacterium sp. LE-L.